Pathway: Pyrimidine metabolism - Exiguobacterium profundum
KEGG pathway epf00240
Organism: Exiguobacterium profundum (Prokaryotes > Bacteria > Bacilli > Exiguobacterium)
The steps and any description are KEGG's general ones. This genome's genes are matched to them by orthology.
Class: Metabolism > Nucleotide metabolism

## Pyrimidine ribonucleotide biosynthesis, UMP => UDP/UTP,CDP/CTP (module M00052, complete in this genome)
Step 1: UMP <=> UDP. ATP + UMP <=> ADP + UDP (R00158, EC 2.7.4.22). Catalysed by uridylate kinase: pyrH (OE059_07980), pyrH (OE059_08910).
Step 2: UDP <=> UTP. ATP + UDP <=> ADP + UTP (R00156, EC 2.7.4.6). Catalysed by nucleoside-diphosphate kinase: ndk (OE059_08650).
Step 3: UTP => CTP. ATP + UTP + Ammonia <=> ADP + Orthophosphate + CTP (R00571, EC 6.3.4.2). Catalysed by CTP synthase: OE059_02050. Alternatively: ATP + UTP + L-Glutamine + H2O <=> ADP + Orthophosphate + CTP + L-Glutamate (R00573, EC 6.3.4.2). Catalysed by CTP synthase: OE059_02050.
Step 4: CTP <=> CDP. ATP + CDP <=> ADP + CTP (R00570, EC 2.7.4.6). Catalysed by nucleoside-diphosphate kinase: ndk.

## Deoxyribonucleotide biosynthesis, ADP/GDP/CDP/UDP => dATP/dGTP/dCTP/dUTP (module M00053, complete in this genome)
Step 1: ADP => dADP. dADP + Thioredoxin disulfide + H2O <=> Thioredoxin + ADP (R02017, EC 1.17.4.1). Catalysed by ribonucleoside-diphosphate reductase alpha chain: OE059_05090; ribonucleoside-diphosphate reductase beta chain: OE059_05080.
Step 2: dADP => dATP. ATP + dADP <=> ADP + dATP (R01137, EC 2.7.4.6). Catalysed by nucleoside-diphosphate kinase: ndk.
Step 3: New starting compound: GDP => dGDP. dGDP + Thioredoxin disulfide + H2O <=> GDP + Thioredoxin (R02019, EC 1.17.4.1). Catalysed by ribonucleoside-diphosphate reductase alpha chain: OE059_05090; ribonucleoside-diphosphate reductase beta chain: OE059_05080.
Step 4: dGDP => dGTP. ATP + dGDP <=> ADP + dGTP (R01857, EC 2.7.4.6). Catalysed by nucleoside-diphosphate kinase: ndk.
Step 5: New starting compound: CDP => dCDP. dCDP + Thioredoxin disulfide + H2O <=> Thioredoxin + CDP (R02024, EC 1.17.4.1). Catalysed by ribonucleoside-diphosphate reductase alpha chain: OE059_05090; ribonucleoside-diphosphate reductase beta chain: OE059_05080.
Step 6: dCDP <=> dCTP. ATP + dCDP <=> ADP + dCTP (R02326, EC 2.7.4.6). Catalysed by nucleoside-diphosphate kinase: ndk.
Step 7: New starting compound: UDP => dUDP. dUDP + Thioredoxin disulfide + H2O <=> Thioredoxin + UDP (R02018, EC 1.17.4.1). Catalysed by ribonucleoside-diphosphate reductase alpha chain: OE059_05090; ribonucleoside-diphosphate reductase beta chain: OE059_05080.
Step 8: dUDP <=> dUTP. ATP + dUDP <=> ADP + dUTP (R02331, EC 2.7.4.6). Catalysed by nucleoside-diphosphate kinase: ndk.

## De novo pyrimidine biosynthesis, glutamine (+ PRPP) => UMP (module M00051, partly present)
Step 1: L-Glutamine => Carbamoyl phosphate. 2 ATP + L-Glutamine + HCO3- + H2O <=> 2 ADP + Orthophosphate + L-Glutamate + Carbamoyl phosphate (R00575, EC 6.3.5.5). Catalysed by carbamoyl-phosphate synthase large subunit: carB (OE059_09360); carbamoyl-phosphate synthase small subunit: OE059_09365.
Step 2: Carbamoyl phosphate => N-Carbamoyl-L-aspartate. Carbamoyl phosphate + L-Aspartate <=> Orthophosphate + N-Carbamoyl-L-aspartate (R01397, EC 2.1.3.2). Catalysed by aspartate carbamoyltransferase catalytic subunit: OE059_09375.
Step 3: N-Carbamoyl-L-aspartate <=> (S)-Dihydroorotate. (S)-Dihydroorotate + H2O <=> N-Carbamoyl-L-aspartate (R01993, EC 3.5.2.3). Catalysed by dihydroorotase: OE059_09370.
Step 4: (S)-Dihydroorotate <=> Orotate. (S)-Dihydroorotate + NAD+ <=> Orotate + H+ + NADH (R01869, EC 1.3.1.14). Catalysed by dihydroorotate dehydrogenase electron transfer subunit: OE059_09355; dihydroorotate dehydrogenase (NAD+) catalytic subunit: OE059_09350.
Step 5: Orotate + 5-Phospho-alpha-D-ribose 1-diphosphate <=> Orotidine 5'-phosphate. Orotidine 5'-phosphate + Diphosphate <=> Orotate + 5-Phospho-alpha-D-ribose 1-diphosphate (R01870, EC 2.4.2.10). Catalysed by orotate phosphoribosyltransferase: pyrE (OE059_09340).
Step 6: Orotidine 5'-phosphate => UMP. Orotidine 5'-phosphate <=> UMP + CO2 (R00965, EC 4.1.1.23). Catalysed by orotidine-5'-phosphate decarboxylase: pyrF (OE059_09345).

## Pyrimidine deoxyribonucleotide biosynthesis, UDP => dTTP (module M00938, partly present)
Step 1: UDP => dUDP. Reaction R02018 (OE059_05090, OE059_05080), as in step 7 of module M00053.
Step 2: dUDP <=> dUTP. Reaction R02331 (ndk), as in step 8 of module M00053.
Step 3: dUTP => dUMP. Reaction R02100. No gene is listed for this step.
Step 4: dUMP => dTMP. dUMP + 5,10-Methylenetetrahydrofolate <=> Dihydrofolate + dTMP (R02101, EC 2.1.1.45). Catalysed by thymidylate synthase: OE059_08090.
Step 5: dTMP => dTDP. ATP + dTMP <=> ADP + dTDP (R02094, EC 2.7.4.9). Catalysed by dTMP kinase: tmk (OE059_00245).
Step 6: dTDP <=> dTTP. ATP + dTDP <=> ADP + dTTP (R02093, EC 2.7.4.6). Catalysed by nucleoside-diphosphate kinase: ndk.

## Further reactions
  Uracil => UMP. UMP + Diphosphate <=> Uracil + 5-Phospho-alpha-D-ribose 1-diphosphate (R00966, EC 2.4.2.9). Catalysed by uracil phosphoribosyltransferase: upp (OE059_02230); pyrimidine operon attenuation protein / uracil phosphoribosyltransferase: pyrR (OE059_09385).
  Uridine => UMP. ATP + Uridine <=> ADP + UMP (R00964, EC 2.7.1.48). Catalysed by uridine kinase: udk (OE059_09995), OE059_11990, OE059_13380.
  Uridine => UMP. UTP + Uridine <=> UDP + UMP (R00967). Catalysed by uridine kinase: udk, OE059_11990, OE059_13380.
  Uridine => UMP. GTP + Uridine <=> GDP + UMP (R00968, EC 2.7.1.48). Catalysed by uridine kinase: udk, OE059_11990, OE059_13380.
  Uridine => UMP. ITP + Uridine <=> IDP + UMP (R00970). Catalysed by uridine kinase: udk, OE059_11990, OE059_13380.
  Uridine <=> Uracil. Uridine + Orthophosphate <=> Uracil + alpha-D-Ribose 1-phosphate (R01876, EC 2.4.2.2). Catalysed by pyrimidine-nucleoside phosphorylase: OE059_06615.
  Uridine => UMP. dGTP + Uridine <=> dGDP + UMP (R01880). Catalysed by uridine kinase: udk, OE059_11990, OE059_13380.
  Uridine => UMP. dTTP + Uridine <=> dTDP + UMP (R02097). Catalysed by uridine kinase: udk, OE059_11990, OE059_13380.
  Uridine => UMP. dCTP + Uridine <=> dCDP + UMP (R02327). Catalysed by uridine kinase: udk, OE059_11990, OE059_13380.
  Uridine => UMP. dUTP + Uridine <=> dUDP + UMP (R02332). Catalysed by uridine kinase: udk, OE059_11990, OE059_13380.
  dUMP => dUDP. ATP + dUMP <=> ADP + dUDP (R02098, EC 2.7.4.9). Catalysed by dTMP kinase: tmk.
  Deoxyuridine => dUMP. ATP + Deoxyuridine <=> ADP + dUMP (R02099, EC 2.7.1.21). Catalysed by thymidine kinase: OE059_02155.
  Deoxyuridine <=> Uracil. Deoxyuridine + Orthophosphate <=> Uracil + 2-Deoxy-D-ribose 1-phosphate (R02484, EC 2.4.2.2). Catalysed by pyrimidine-nucleoside phosphorylase: OE059_06615.
  Thymidine => dTMP. ATP + Thymidine <=> ADP + dTMP (R01567, EC 2.7.1.21). Catalysed by thymidine kinase: OE059_02155.
  Thymidine <=> Thymine + 2-Deoxy-D-ribose 1-phosphate. Thymidine + Orthophosphate <=> Thymine + 2-Deoxy-D-ribose 1-phosphate (R01570, EC 2.4.2.2). Catalysed by pyrimidine-nucleoside phosphorylase: OE059_06615.
  dTTP => dTMP. dTTP + H2O <=> dTMP + Diphosphate (R11323, EC 3.6.1.-). Catalysed by nucleoside triphosphate pyrophosphatase: OE059_10300.
  UTP => UMP. UTP + H2O <=> UMP + Diphosphate (R00662, EC 3.6.1.-). Catalysed by nucleoside triphosphate pyrophosphatase: OE059_10300.
  UTP => dUTP. UTP + Formate <=> dUTP + CO2 + H2O (R11635, EC 1.1.98.6). Catalysed by ribonucleoside-triphosphate reductase (formate): OE059_08225.
  CTP => CMP. CTP + H2O <=> CMP + Diphosphate (R00515, EC 3.6.1.-). Catalysed by nucleoside triphosphate pyrophosphatase: OE059_10300.
  Cytosine <=> Cytidine. Cytidine + Orthophosphate <=> Cytosine + alpha-D-Ribose 1-phosphate (R02296, EC 2.4.2.2). Catalysed by pyrimidine-nucleoside phosphorylase: OE059_06615.
  Cytidine => CMP. ATP + Cytidine <=> ADP + CMP (R00513, EC 2.7.1.48). Catalysed by uridine kinase: udk, OE059_11990, OE059_13380.
  Cytidine => CMP. UTP + Cytidine <=> UDP + CMP (R00516). Catalysed by uridine kinase: udk, OE059_11990, OE059_13380.
  CMP <=> CDP. ATP + CMP <=> ADP + CDP (R00512, EC 2.7.4.25). Catalysed by CMP/dCMP kinase: cmk (OE059_08705).
  dCMP => dUMP. dCMP + H2O <=> dUMP + Ammonia (R01663, EC 3.5.4.12). Catalysed by dCMP deaminase: OE059_08390.
  Deoxycytidine => dCMP. ATP + Deoxycytidine <=> ADP + dCMP (R01666, EC 2.7.1.74). Catalysed by deoxyadenosine/deoxycytidine kinase: OE059_00110.
  dCMP <=> dCDP. ATP + dCMP <=> ADP + dCDP (R01665, EC 2.7.4.25). Catalysed by CMP/dCMP kinase: cmk.
  2'-Deoxy-5-hydroxymethylcytidine-5'-diphosphate => 2'-Deoxy-5-hydroxymethylcytidine-5'-triphosphate. 2'-Deoxy-5-hydroxymethylcytidine-5'-diphosphate + ATP <=> 2'-Deoxy-5-hydroxymethylcytidine-5'-triphosphate + ADP (R00139, EC 2.7.4.6). Catalysed by nucleoside-diphosphate kinase: ndk.
  Deoxycytidine => Deoxyuridine. Deoxycytidine + H2O <=> Deoxyuridine + Ammonia (R02485, EC 3.5.4.5). Catalysed by cytidine deaminase: OE059_02585, OE059_11750.
  Cytidine => CMP. GTP + Cytidine <=> GDP + CMP (R00517, EC 2.7.1.48). Catalysed by uridine kinase: udk, OE059_11990, OE059_13380.
  Cytidine => CMP. dATP + Cytidine <=> dADP + CMP (R01548). Catalysed by uridine kinase: udk, OE059_11990, OE059_13380.
  Cytidine => Uridine. Cytidine + H2O <=> Uridine + Ammonia (R01878, EC 3.5.4.5). Catalysed by cytidine deaminase: OE059_02585, OE059_11750.
  Cytidine => CMP. dGTP + Cytidine <=> dGDP + CMP (R02091). Catalysed by uridine kinase: udk, OE059_11990, OE059_13380.
  Cytidine => CMP. dCTP + Cytidine <=> dCDP + CMP (R02371). Catalysed by uridine kinase: udk, OE059_11990, OE059_13380.
  Cytidine => CMP. dUTP + Cytidine <=> dUDP + CMP (R02372). Catalysed by uridine kinase: udk, OE059_11990, OE059_13380.
  CTP => dCTP. CTP + Formate <=> dCTP + CO2 + H2O (R11636, EC 1.1.98.6). Catalysed by ribonucleoside-triphosphate reductase (formate): OE059_08225.
  2',3'-Cyclic UMP => 3'-UMP. 2',3'-Cyclic UMP + H2O <=> 3'-UMP (R03538, EC 3.1.4.16). Catalysed by 2',3'-cyclic-nucleotide 2'-phosphodiesterase / 3'-nucleotidase: OE059_04510; 2',3'-cyclic-nucleotide 2'-phosphodiesterase: OE059_06725.
  3'-UMP => Uridine. 3'-UMP + H2O <=> Uridine + Orthophosphate (R01877, EC 3.1.3.6). Catalysed by 2',3'-cyclic-nucleotide 2'-phosphodiesterase / 3'-nucleotidase: OE059_04510.
  2',3'-Cyclic CMP => 3'-CMP. 2',3'-Cyclic CMP + H2O <=> 3'-CMP (R03929, EC 3.1.4.16). Catalysed by 2',3'-cyclic-nucleotide 2'-phosphodiesterase / 3'-nucleotidase: OE059_04510; 2',3'-cyclic-nucleotide 2'-phosphodiesterase: OE059_06725.
  3'-CMP => Cytidine. 3'-CMP + H2O <=> Cytidine + Orthophosphate (R02370, EC 3.1.3.6). Catalysed by 2',3'-cyclic-nucleotide 2'-phosphodiesterase / 3'-nucleotidase: OE059_04510.

## Other genes on the map
  OE059_04915: bifunctional metallophosphatase/5'-nucleotidase

## Modules complete in this genome
  Pyrimidine ribonucleotide biosynthesis, UMP => UDP/UTP,CDP/CTP (M00052)
  Deoxyribonucleotide biosynthesis, ADP/GDP/CDP/UDP => dATP/dGTP/dCTP/dUTP (M00053)
